Organism: Acinetobacter colistiniresistens. Proteins placed by automatic annotation (unreviewed entries).

Sub-pathway: xanthine from guanine
Step 1 of 1: guanine deaminase (EC 3.5.4.3). Genes: F889_03550 (N9QQA0)
  guanine + H2O + H(+) = xanthine + NH4(+) [RHEA:14665]

Pathway: guanine degradation (purine metabolism) in Acinetobacter colistiniresistens.
